Organism: Bursaphelenchus xylophilus. Proteins placed by automatic annotation (unreviewed entries).

Other members. Genes: BXYJ_LOCUS6145 (A0A1I7RZF8), BXYJ_LOCUS14881 (A0A7I8X1X5)

Pathway: 5-phospho-alpha-D-ribose 1-diphosphate biosynthesis (metabolic intermediate biosynthesis) in Bursaphelenchus xylophilus.
